Pathway: Pinene, camphor and geraniol degradation - Thalassobaculum sp. OXR-137
KEGG pathway thar00907
Organism: Thalassobaculum sp. OXR-137 (Prokaryotes > Bacteria > Alphaproteobacteria > Thalassobaculum)
Derived from the reference map by orthology, which does not show that the pathway is active here.
Class: Metabolism > Metabolism of terpenoids and polyketides

Reactions:
3-Hydroxy-3-(4-methylpent-3-en-1-yl)glutaryl-CoA => 7-Methyl-3-oxo-6-octenoyl-CoA. 3-Hydroxy-3-(4-methylpent-3-en-1-yl)glutaryl-CoA <=> 7-Methyl-3-oxo-6-octenoyl-CoA + Acetate (R08090, EC 4.1.3.4). Catalysed by hydroxymethylglutaryl-CoA lyase: T8K17_01190, T8K17_07335.
7-Methyl-3-oxo-6-octenoyl-CoA => 5-Methylhex-4-enoyl-CoA. 7-Methyl-3-oxo-6-octenoyl-CoA + CoA <=> 5-Methylhex-4-enoyl-CoA + Acetyl-CoA (R08091, EC 2.3.1.16). Catalysed by acetyl-CoA acyltransferase: T8K17_20015.
(2E)-5-Methylhexa-2,4-dienoyl-CoA => 3-Hydroxy-5-methylhex-4-enoyl-CoA. (2E)-5-Methylhexa-2,4-dienoyl-CoA + H2O <=> 3-Hydroxy-5-methylhex-4-enoyl-CoA (R08093, EC 4.2.1.17). Catalysed by enoyl-CoA hydratase: T8K17_04230.
5-Methyl-3-oxo-4-hexenoyl-CoA => 3-Methylcrotonyl-CoA. 5-Methyl-3-oxo-4-hexenoyl-CoA + CoA <=> 3-Methylcrotonyl-CoA + Acetyl-CoA (R08095, EC 2.3.1.16). Catalysed by acetyl-CoA acyltransferase: T8K17_20015.
cis-2-Methyl-5-isopropylhexa-2,5-dienoyl-CoA => 3-Hydroxy-2,6-dimethyl-5-methylene-heptanoyl-CoA. cis-2-Methyl-5-isopropylhexa-2,5-dienoyl-CoA + H2O <=> 3-Hydroxy-2,6-dimethyl-5-methylene-heptanoyl-CoA (R06411, EC 4.2.1.17). Catalysed by enoyl-CoA hydratase: T8K17_04230.
trans-2-Methyl-5-isopropylhexa-2,5-dienoyl-CoA => 3-Hydroxy-2,6-dimethyl-5-methylene-heptanoyl-CoA. trans-2-Methyl-5-isopropylhexa-2,5-dienoyl-CoA + H2O <=> 3-Hydroxy-2,6-dimethyl-5-methylene-heptanoyl-CoA (R06412, EC 4.2.1.17). Catalysed by enoyl-CoA hydratase: T8K17_04230.
